Pentose phosphate pathway - Frigoriglobus tundricola
KEGG pathway ftj00030
Organism: Frigoriglobus tundricola (Prokaryotes > Bacteria > Planctomycetota > Frigoriglobus)
Genes are placed on KEGG's reference pathway by orthology. The organism may not use every step.
Class: Metabolism > Carbohydrate metabolism

[Pentose phosphate pathway (Pentose phosphate cycle) (module M00004, complete in this genome)]
Step 1: beta-D-Glucose 6-phosphate => D-Glucono-1,5-lactone 6-phosphate. beta-D-Glucose 6-phosphate + NADP+ <=> D-Glucono-1,5-lactone 6-phosphate + NADPH + H+ (R02736, EC 1.1.1.363, 1.1.1.49). Catalysed by glucose-6-phosphate 1-dehydrogenase: FTUN_6696, FTUN_7350. Alternatively: beta-D-Glucose 6-phosphate + NAD+ <=> D-Glucono-1,5-lactone 6-phosphate + NADH + H+ (R10907, EC 1.1.1.363). Catalysed by glucose-6-phosphate 1-dehydrogenase: FTUN_6696, FTUN_7350.
Step 2: D-Glucono-1,5-lactone 6-phosphate => 6-Phospho-D-gluconate. D-Glucono-1,5-lactone 6-phosphate + H2O <=> 6-Phospho-D-gluconate (R02035, EC 3.1.1.31). Catalysed by 6-phosphogluconolactonase: FTUN_6703; 6-phosphogluconolactonase: FTUN_6482, FTUN_8332.
Step 3: 6-Phospho-D-gluconate => D-Ribulose 5-phosphate. 6-Phospho-D-gluconate + NADP+ <=> D-Ribulose 5-phosphate + CO2 + NADPH + H+ (R01528, EC 1.1.1.44). Catalysed by 6-phosphogluconate dehydrogenase: FTUN_3586, FTUN_6695. Alternatively: 6-Phospho-D-gluconate + NAD+ <=> D-Ribulose 5-phosphate + CO2 + NADH + H+ (R10221, EC 1.1.1.343). Catalysed by 6-phosphogluconate dehydrogenase: FTUN_3586, FTUN_6695.
Step 4: D-Ribulose 5-phosphate <=> D-Xylulose 5-phosphate (R01529, EC 5.1.3.1). Catalysed by ribulose-phosphate 3-epimerase: FTUN_2824.
Step 5: From the product of step 3: D-Ribulose 5-phosphate <=> D-Ribose 5-phosphate. D-Ribose 5-phosphate <=> D-Ribulose 5-phosphate (R01056, EC 5.3.1.6). Catalysed by ribose 5-phosphate isomerase A: FTUN_1126; ribose 5-phosphate isomerase B: FTUN_3508.
Step 6: D-Ribose 5-phosphate + D-Xylulose 5-phosphate <=> Sedoheptulose 7-phosphate + D-Glyceraldehyde 3-phosphate. Sedoheptulose 7-phosphate + D-Glyceraldehyde 3-phosphate <=> D-Ribose 5-phosphate + D-Xylulose 5-phosphate (R01641, EC 2.2.1.1). Catalysed by transketolase: FTUN_0954.
Step 7: Sedoheptulose 7-phosphate + D-Glyceraldehyde 3-phosphate <=> D-Erythrose 4-phosphate + D-Fructose 6-phosphate (R08575, EC 2.2.1.2). Catalysed by transaldolase: FTUN_2613, FTUN_4166.
Step 8: D-Erythrose 4-phosphate + D-Xylulose 5-phosphate <=> D-Fructose 6-phosphate + D-Glyceraldehyde 3-phosphate. D-Fructose 6-phosphate + D-Glyceraldehyde 3-phosphate <=> D-Erythrose 4-phosphate + D-Xylulose 5-phosphate (R01067, EC 2.2.1.1). Catalysed by transketolase: FTUN_0954.
Step 9: D-Fructose 6-phosphate <=> alpha-D-Glucose 6-phosphate. alpha-D-Glucose 6-phosphate <=> D-Fructose 6-phosphate (R13199, EC 5.3.1.9). Catalysed by glucose-6-phosphate isomerase: FTUN_3069, FTUN_5023.
Step 10: alpha-D-Glucose 6-phosphate <=> beta-D-Glucose 6-phosphate (R02739, EC 5.3.1.9). Catalysed by glucose-6-phosphate isomerase: FTUN_3069, FTUN_5023.

[Further reactions]
D-Fructose 6-phosphate => D-Fructose 1,6-bisphosphate. ATP + D-Fructose 6-phosphate <=> ADP + D-Fructose 1,6-bisphosphate (R00756, EC 2.7.1.11). Catalysed by ATP-dependent phosphofructokinase / diphosphate-dependent phosphofructokinase: FTUN_3941.
D-Fructose 1,6-bisphosphate <=> D-Glyceraldehyde 3-phosphate. D-Fructose 1,6-bisphosphate <=> Glycerone phosphate + D-Glyceraldehyde 3-phosphate (R01068, EC 4.1.2.13). Catalysed by fructose-bisphosphate aldolase, class I: FTUN_4793.
2-Dehydro-3-deoxy-6-phospho-D-gluconate <=> D-Glyceraldehyde 3-phosphate + Pyruvate (R05605, EC 4.1.2.14). Catalysed by 2-dehydro-3-deoxyphosphogluconate aldolase / (4S)-4-hydroxy-2-oxoglutarate aldolase: FTUN_4896.
D-Ribose 5-phosphate <=> 5-Phospho-alpha-D-ribose 1-diphosphate. ATP + D-Ribose 5-phosphate <=> AMP + 5-Phospho-alpha-D-ribose 1-diphosphate (R01049, EC 2.7.6.1). Catalysed by ribose-phosphate pyrophosphokinase: FTUN_0519.
2-Dehydro-3-deoxy-D-gluconate => 2-Dehydro-3-deoxy-6-phospho-D-gluconate. ATP + 2-Dehydro-3-deoxy-D-gluconate <=> ADP + 2-Dehydro-3-deoxy-6-phospho-D-gluconate (R01541, EC 2.7.1.45). Catalysed by 2-dehydro-3-deoxygluconokinase: FTUN_3587, FTUN_4895.
D-Xylulose 5-phosphate => D-Glyceraldehyde 3-phosphate. D-Xylulose 5-phosphate + Orthophosphate <=> Acetyl phosphate + D-Glyceraldehyde 3-phosphate + H2O (R01621, EC 4.1.2.9). Catalysed by xylulose-5-phosphate/fructose-6-phosphate phosphoketolase: FTUN_4796, FTUN_0919, FTUN_2177.
D-Fructose 6-phosphate <=> D-Fructose 1,6-bisphosphate. Diphosphate + D-Fructose 6-phosphate <=> Orthophosphate + D-Fructose 1,6-bisphosphate (R00764, EC 2.7.1.90). Catalysed by ATP-dependent phosphofructokinase / diphosphate-dependent phosphofructokinase: FTUN_3941.
alpha-D-Glucose 6-phosphate <=> beta-D-Fructose 6-phosphate (R02740, EC 5.3.1.9). Catalysed by glucose-6-phosphate isomerase: FTUN_3069, FTUN_5023.
D-Gluconic acid => 6-Phospho-D-gluconate. ATP + D-Gluconic acid <=> ADP + 6-Phospho-D-gluconate (R01737, EC 2.7.1.12). Catalysed by gluconokinase: FTUN_7953.
D-Glycerate => 2-Phospho-D-glycerate. D-Glycerate + ATP <=> 2-Phospho-D-glycerate + ADP (R08572, EC 2.7.1.165). Catalysed by glycerate 2-kinase: FTUN_7000.
D-Glucono-1,5-lactone => D-Gluconic acid. D-Glucono-1,5-lactone + H2O <=> D-Gluconic acid (R01519, EC 3.1.1.17). Catalysed by gluconolactonase: FTUN_4157, FTUN_7320, FTUN_7331.
D-Ribose <=> D-Ribose 5-phosphate. ATP + D-Ribose <=> ADP + D-Ribose 5-phosphate (R01051, EC 2.7.1.15). Catalysed by ribokinase: FTUN_8569.
alpha-D-Ribose 1-phosphate <=> D-Ribose 5-phosphate (R01057, EC 5.4.2.2). Catalysed by phosphoglucomutase: FTUN_6702, FTUN_0413, FTUN_2166.
beta-D-Glucose <=> D-Glucono-1,5-lactone. beta-D-Glucose + NAD+ <=> D-Glucono-1,5-lactone + NADH + H+ (R01520, EC 1.1.1.47). Catalysed by glucose 1-dehydrogenase: FTUN_7151.
beta-D-Glucose <=> D-Glucono-1,5-lactone. beta-D-Glucose + NADP+ <=> D-Glucono-1,5-lactone + NADPH + H+ (R01521, EC 1.1.1.47). Catalysed by glucose 1-dehydrogenase: FTUN_7151.
2-Deoxy-D-ribose 5-phosphate <=> D-Glyceraldehyde 3-phosphate. 2-Deoxy-D-ribose 5-phosphate <=> D-Glyceraldehyde 3-phosphate + Acetaldehyde (R01066, EC 4.1.2.4). Catalysed by deoxyribose-phosphate aldolase: FTUN_6139.
Deoxyribose <=> 2-Deoxy-D-ribose 5-phosphate. 2-Deoxy-D-ribose 5-phosphate + ADP <=> Deoxyribose + ATP (R02750, EC 2.7.1.15). Catalysed by ribokinase: FTUN_8569.
D-Glucose => D-Glucono-1,5-lactone. D-Glucose + Ubiquinone <=> D-Glucono-1,5-lactone + Ubiquinol (R06620, EC 1.1.5.2). Catalysed by quinoprotein glucose dehydrogenase: FTUN_3691.

[Modules complete in this genome]
Pentose phosphate pathway (Pentose phosphate cycle) (M00004)
PRPP biosynthesis, ribose-5P => PRPP (M00005)
Pentose phosphate pathway, oxidative phase, glucose-6P => ribulose-5P (M00006)
Pentose phosphate pathway, non-oxidative phase, fructose-6P => ribose-5P (M00007)
